L-proline degradation into L-glutamate in Noviherbaspirillum cavernae

Class: Amino-acid degradation. Proteins placed by automatic annotation (unreviewed entries).

Sub-pathway: L-glutamate from L-proline
Step 2 of 2: L-glutamate gamma-semialdehyde dehydrogenase (EC 1.2.1.88); proline dehydrogenase (EC 1.5.5.2). Genes: D3870_17980 (A0A418X6R6)
  L-glutamate 5-semialdehyde + NAD(+) + H2O = L-glutamate + NADH + 2 H(+) [RHEA:30235]
  L-proline + a quinone = (S)-1-pyrroline-5-carboxylate + a quinol + H(+) [RHEA:23784]
